L-methionine biosynthesis via salvage pathway in Persicimonas caeni

Class: Amino-acid biosynthesis. Proteins placed by automatic annotation (unreviewed entries).

Sub-pathway: S-methyl-5-thio-alpha-D-ribose 1-phosphate from S-methyl-5'-thioadenosine (phosphorylase route)
Step 1 of 1: S-methyl-5'-thioadenosine phosphorylase (EC 2.4.2.28). Genes: mtnP (FIV42_04720, A0A4Y6PPC9)
  S-methyl-5'-thioadenosine + phosphate = 5-(methylsulfanyl)-alpha-D-ribose 1-phosphate + adenine [RHEA:11852]

Sub-pathway: L-methionine from S-methyl-5-thio-alpha-D-ribose 1-phosphate
Step 1 of 6: S-methyl-5-thioribose-1-phosphate isomerase (EC 5.3.1.23). Genes: mtnA (FIV42_08660, A0A4Y6PR48)
  5-(methylsulfanyl)-alpha-D-ribose 1-phosphate = 5-(methylsulfanyl)-D-ribulose 1-phosphate [RHEA:19989]
Step 2 of 6: methylthioribulose 1-phosphate dehydratase (EC 4.2.1.109). Genes: mtnB (FIV42_04700, A0A4Y6Q2L9)
  5-(methylsulfanyl)-D-ribulose 1-phosphate = 5-methylsulfanyl-2,3-dioxopentyl phosphate + H2O [RHEA:15549]
Step 3 of 6: acireductone synthase (EC 3.1.3.77). Genes: mtnC (FIV42_21085, A0A4Y6PXU7)
  5-methylsulfanyl-2,3-dioxopentyl phosphate + H2O = 1,2-dihydroxy-5-(methylsulfanyl)pent-1-en-3-one + phosphate [RHEA:21700]
Step 5 of 6: acireductone dioxygenase (Fe(2+)-requiring) (EC 1.13.11.54); acireductone dioxygenase (Ni(2+)-requiring) (EC 1.13.11.53). Genes: mtnD (FIV42_14530, A0A4Y6PUA8)
  1,2-dihydroxy-5-(methylsulfanyl)pent-1-en-3-one + O2 = 4-methylsulfanyl-2-oxobutanoate + formate + 2 H(+) [RHEA:24504]
  1,2-dihydroxy-5-(methylsulfanyl)pent-1-en-3-one + O2 = 3-(methylsulfanyl)propanoate + CO + formate + 2 H(+) [RHEA:14161]
